# Bacterial secretion system - Anoxybacillus sp. PDR2
KEGG pathway and03070
Organism: Anoxybacillus sp. PDR2 (Prokaryotes > Bacteria > Bacilli > Anoxybacillus)
Derived from the reference map by orthology, which does not show that the pathway is active here.
Class: Environmental Information Processing > Membrane transport

Gram-negative bacteria secrete a wide range of proteins whose functions include biogenesis of organelles, such as pilli and flagella, nutrient acquisition, virulence, and efflux of drugs and other toxins. Six distinct secretion systems have been shown to mediate protein export through the inner and outer membranes of Gram-negative bacteria. These pathways are highly conserved throughout the Gram-negative bacterial species. In Gram-positive bacteria, secreted proteins are commonly translocated across the single membrane by the Sec pathway or the two-arginine (Tat) pathway.

Genes:
  secDF (GRQ40_13665): protein translocase subunit SecDF [K12257]
  secE (GRQ40_00630): preprotein translocase subunit SecE [K03073]
  secG (GRQ40_16150): preprotein translocase subunit SecG [K03075]
  secY (GRQ40_00805): preprotein translocase subunit SecY [K03076]
  yajC (GRQ40_13685): preprotein translocase subunit YajC [K03210]
  yidC (GRQ40_08185): membrane protein insertase YidC [K03217]
  yidC (GRQ40_18235): YidC family membrane integrase SpoIIIJ [K03217]
  secA (GRQ40_16570): preprotein translocase subunit SecA [K03070; EC 7.4.2.8]
  secA2 (GRQ40_17185): accessory Sec system translocase SecA2 [K03070; EC 7.4.2.8]
  ftsY (GRQ40_06540): signal recognition particle-docking protein FtsY [K03110]
  GRQ40_06550: signal recognition particle protein [K03106; EC 3.6.5.4]
  tatA (GRQ40_01795): twin-arginine translocase TatA/TatE family subunit [K03116]
  tatA (GRQ40_10295): twin-arginine translocase TatA/TatE family subunit [K03116]
  tatC (GRQ40_01800): twin-arginine translocase subunit TatC [K03118]
